Glycolysis / Gluconeogenesis in Blastopirellula marina DSM 3645
Subsystem of EMBL GEMs Blastopirellula marina DSM 3645, a genome-scale metabolic model of Blastopirellula marina DSM 3645. It holds 23 reactions and 30 genes.
The model file names no subsystems; reactions are grouped by the subsystem or pathway that their identifiers have in BiGG, VMH, KEGG or MetaCyc, so a group may be only a fragment of its pathway.

reaction | equation | compartment | EC | gene rule | PMID
ALCD2y: Alcohol dehydrogenase (ethanol, NADP) | Ethanol + NADP+ <=> Acetaldehyde + H+ + NADPH | cytosol | 1.1.1.1, 1.1.1.184, 1.1.1.2 | WP_002654023.1 or WP_002655391.1 | -
ENO: Enolase | D-Glycerate 2-phosphate <=> H2O + Phosphoenolpyruvate | cytosol | 4.2.1.11 | WP_002652573.1 | -
PYK: Pyruvate kinase | ADP + H+ + Phosphoenolpyruvate => ATP + Pyruvate | cytosol | 2.7.1.40 | WP_002651225.1 or WP_002651872.1 | -
LDH_L: L-lactate dehydrogenase | L-Lactate + NAD+ <=> H+ + NADH + Pyruvate | cytosol | 1.1.1.27 | WP_002654577.1 | -
PDH: Pyruvate dehydrogenase | CoA + NAD+ + Pyruvate => Acetyl-CoA + CO2 + NADH | cytosol | 2.3.1.12 | WP_002654921.1 and WP_002654922.1 and WP_040352942.1 | -
POR_syn: Pyruvate-ferredoxin oxidoreductase | CoA + Pyruvate + 2 Oxidized ferredoxin => Acetyl-CoA + CO2 + H+ + 2 Reduced ferredoxin | cytosol | 1.2.7.1, 1.2.7.11 | - | -
G1PPpp: Glucose-1-phosphatase | D-Glucose 1-phosphate + H2O => D-Glucose + Phosphate | periplasm | 3.1.3.10 | WP_002654791.1 | -
HEX1: Hexokinase (D-glucose:ATP) | ATP + D-Glucose => ADP + D-Glucose 6-phosphate + H+ | cytosol | 2.7.1.2 | WP_002655498.1 | -
PGI: Glucose-6-phosphate isomerase | D-Glucose 6-phosphate <=> D-Fructose 6-phosphate | cytosol | 5.3.1.9 | WP_002655683.1 | -
F6PA: Fructose 6-phosphate aldolase | D-Fructose 6-phosphate <=> Dihydroxyacetone + Glyceraldehyde 3-phosphate | cytosol | 4.1.2 | - | -
FBA: Fructose-bisphosphate aldolase | D-Fructose 1,6-bisphosphate <=> Dihydroxyacetone phosphate + Glyceraldehyde 3-phosphate | cytosol | 4.1.2.13 | WP_002650067.1 or WP_002653792.1 | -
TPI: Triose-phosphate isomerase | Dihydroxyacetone phosphate <=> Glyceraldehyde 3-phosphate | cytosol | 5.3.1.1 | WP_002651026.1 or WP_040352891.1 | -
GAPD: Glyceraldehyde-3-phosphate dehydrogenase | Glyceraldehyde 3-phosphate + NAD+ + Phosphate <=> 3-Phospho-D-glyceroyl phosphate + H+ + NADH | cytosol | 1.2.1.59 | WP_040351441.1 | -
PGK: Phosphoglycerate kinase | 3-Phospho-D-glycerate + ATP <=> 3-Phospho-D-glyceroyl phosphate + ADP | cytosol | 2.7.2.3 | WP_002651026.1 | -
PFK: Phosphofructokinase | ATP + D-Fructose 6-phosphate => ADP + D-Fructose 1,6-bisphosphate + H+ | cytosol | 2.7.1.11 | WP_002652776.1 or WP_002655197.1 | -
FBP: Fructose-bisphosphatase | D-Fructose 1,6-bisphosphate + H2O => D-Fructose 6-phosphate + Phosphate | cytosol | 3.1.3.11 | WP_040353115.1 | -
PFK_ppi: Phosphofructokinase (ppi-dependent | D-Fructose 6-phosphate + Diphosphate => D-Fructose 1,6-bisphosphate + H+ + Phosphate | cytosol | 2.7.1.90 | WP_002652425.1 | -
PGM: Phosphoglycerate mutase | D-Glycerate 2-phosphate <=> 3-Phospho-D-glycerate | cytosol | 5.4.2.12 | WP_002650041.1 or WP_002651922.1 or WP_002654543.1 or WP_002654858.1 | -
GLBRAN2: 1,4-alpha-glucan branching enzyme (glycogen -> bglycogen) | Glycogen => Branching glycogen | cytosol | 2.4.1.18 | WP_040351966.1 | -
GLCP2: Glycogen phosphorylase | Branching glycogen + Phosphate => D-Glucose 1-phosphate | cytosol | 2.4.1.1 | - | -
GLGC: Glucose-1-phosphate adenylyltransferase | ATP + D-Glucose 1-phosphate + H+ => ADPglucose + Diphosphate | cytosol | 2.7.7.27 | WP_002654791.1 or WP_002655931.1 | -
GLCS1: Glycogen synthase (ADPGlc) | ADPglucose => ADP + Glycogen + H+ | cytosol | 2.4.1.21 | WP_002651576.1 or WP_002651751.1 | -
GLCP: Glycogen phosphorylase | Glycogen + Phosphate => D-Glucose 1-phosphate | cytosol | - | WP_002651408.1 or WP_040351966.1 | -

Genes: WP_002654023.1, WP_002655391.1, WP_002652573.1, WP_002650067.1, WP_002653792.1, WP_040353115.1, WP_002654791.1, WP_040351441.1, WP_040351966.1, WP_002651408.1, WP_002651576.1, WP_002651751.1, WP_002655931.1, WP_002655498.1, WP_002654577.1, WP_002654921.1, WP_002654922.1, WP_040352942.1, WP_002652776.1, WP_002655197.1, WP_002652425.1, WP_002655683.1, WP_002651026.1, WP_002650041.1, WP_002651922.1, WP_002654543.1, WP_002654858.1, WP_002651225.1, WP_002651872.1, WP_040352891.1